L-histidine degradation into L-glutamate in Mucilaginibacter ginsenosidivorax

Class: Amino-acid degradation. Proteins placed by automatic annotation (unreviewed entries).

Sub-pathway: N-formimidoyl-L-glutamate from L-histidine
Step 1 of 3: histidine ammonia-lyase (EC 4.3.1.3). Genes: hutH (FSB76_22975, A0A5B8W544)
  L-histidine = trans-urocanate + NH4(+) [RHEA:21232]
Step 2 of 3: urocanate hydratase (EC 4.2.1.49). Genes: hutU (FSB76_22980, A0A5B8W3M9)
  4-imidazolone-5-propanoate = trans-urocanate + H2O [RHEA:13101]

Not placed at a step:
Other members. Genes: ftcD (FSB76_22990, A0A5B8W708)
